A KEGG organism pathway
Organism: Zhouia spongiae (Prokaryotes > Bacteria > Bacteroidota > Zhouia)
Derived from the reference map by orthology, which does not show that the pathway is active here.

Genes
- rpsA (MQE36_16515): 30S ribosomal protein S1 [K02945]
- rpsB (MQE36_02845): 30S ribosomal protein S2 [K02967]
- rpsC (MQE36_08740): 30S ribosomal protein S3 [K02982]
- rpsD (MQE36_08835): 30S ribosomal protein S4 [K02986]
- rpsE (MQE36_08795): 30S ribosomal protein S5 [K02988]
- rpsF (MQE36_11470): 30S ribosomal protein S6 [K02990]
- rpsG (MQE36_08695): 30S ribosomal protein S7 [K02992]
- rpsH (MQE36_08780): 30S ribosomal protein S8 [K02994]
- rpsI (MQE36_02840): 30S ribosomal protein S9 [K02996]
- rpsJ (MQE36_08705): 30S ribosomal protein S10 [K02946]
- rpsL (MQE36_08690): 30S ribosomal protein S12 [K02950]
- rpsM (MQE36_08825): 30S ribosomal protein S13 [K02952]
- rpsN (MQE36_08775): 30S ribosomal protein S14 [K02954]
- rpsO (MQE36_09430): 30S ribosomal protein S15 [K02956]
- MQE36_03665: 30S ribosomal protein S16 [K02959]
- rpsQ (MQE36_08755): 30S ribosomal protein S17 [K02961]
- rpsR (MQE36_11475): 30S ribosomal protein S18 [K02963]
- rpsS (MQE36_08730): 30S ribosomal protein S19 [K02965]
- rpsT (MQE36_01650): 30S ribosomal protein S20 [K02968]
- rpsU (MQE36_01020): 30S ribosomal protein S21 [K02970]
- rpsU (MQE36_02215): 30S ribosomal protein S21 [K02970]
- rplA (MQE36_00960): 50S ribosomal protein L1 [K02863]
- rplB (MQE36_08725): 50S ribosomal protein L2 [K02886]
- rplC (MQE36_08710): 50S ribosomal protein L3 [K02906]
- rplD (MQE36_08715): 50S ribosomal protein L4 [K02926]
- rplE (MQE36_08770): 50S ribosomal protein L5 [K02931]
- rplF (MQE36_08785): 50S ribosomal protein L6 [K02933]
- rplL (MQE36_00950): 50S ribosomal protein L7/L12 [K02935]
- rplI (MQE36_11480): 50S ribosomal protein L9 [K02939]
- rplJ (MQE36_00955): 50S ribosomal protein L10 [K02864]
- rplK (MQE36_00965): 50S ribosomal protein L11 [K02867]
- rplM (MQE36_02835): 50S ribosomal protein L13 [K02871]
- rplN (MQE36_08760): 50S ribosomal protein L14 [K02874]
- rplO (MQE36_08805): 50S ribosomal protein L15 [K02876]
- rplP (MQE36_08745): 50S ribosomal protein L16 [K02878]
- rplQ (MQE36_08845): 50S ribosomal protein L17 [K02879]
- rplR (MQE36_08790): 50S ribosomal protein L18 [K02881]
- rplS (MQE36_15245): 50S ribosomal protein L19 [K02884]
- rplT (MQE36_10385): 50S ribosomal protein L20 [K02887]
- rplU (MQE36_04120): 50S ribosomal protein L21 [K02888]
- MQE36_08245: hypothetical protein [K02888]
- rplV (MQE36_08735): 50S ribosomal protein L22 [K02890]
- rplW (MQE36_08720): 50S ribosomal protein L23 [K02892]
- rplX (MQE36_08765): 50S ribosomal protein L24 [K02895]
- MQE36_04280: 50S ribosomal protein L25/general stress protein Ctc [K02897]
- rpmA (MQE36_04115): 50S ribosomal protein L27 [K02899]
- rpmB (MQE36_00675): 50S ribosomal protein L28 [K02902]
- rpmC (MQE36_08750): 50S ribosomal protein L29 [K02904]
- rpmD (MQE36_08800): 50S ribosomal protein L30 [K02907]
- MQE36_11225: type B 50S ribosomal protein L31 [K02909]
- rpmF (MQE36_05600): 50S ribosomal protein L32 [K02911]
- rpmG (MQE36_00670): 50S ribosomal protein L33 [K02913]
- rpmH (MQE36_11275): 50S ribosomal protein L34 [K02914]
- rpmI (MQE36_10390): 50S ribosomal protein L35 [K02916]
- ykgO (MQE36_08820): type B 50S ribosomal protein L36 [K02919]
- MQE36_07920: 16S ribosomal RNA [K01977]
- MQE36_07935: 23S ribosomal RNA [K01980]
- rrf (MQE36_07940): 5S ribosomal RNA [K01985]

The pathway described above: Ribosome - Zhouia spongiae
KEGG pathway zsp03010
Class: Genetic Information Processing > Translation
